A KEGG organism pathway
Organism: Roseimicrobium sp. ORNL1 (Prokaryotes > Bacteria > Verrucomicrobiota > Roseimicrobium)
Genes are placed on KEGG's reference pathway by orthology. The organism may not use every step.

[Reaction sequence 1]
1) IMP => Xanthosine 5'-phosphate. IMP + NAD+ + H2O <=> Xanthosine 5'-phosphate + NADH + H+ (R01130, EC 1.1.1.205). Catalysed by IMP dehydrogenase: guaB (G5S37_04505).
2) Xanthosine 5'-phosphate => GMP. ATP + Xanthosine 5'-phosphate + Ammonia <=> AMP + Diphosphate + GMP (R01230, EC 6.3.5.2). Catalysed by GMP synthase (glutamine-hydrolysing): guaA (G5S37_17680). Alternatively: ATP + Xanthosine 5'-phosphate + L-Glutamine + H2O <=> AMP + Diphosphate + GMP + L-Glutamate (R01231, EC 6.3.5.2). Catalysed by GMP synthase (glutamine-hydrolysing): guaA.
3) GMP <=> GDP. ATP + GMP <=> ADP + GDP (R00332, EC 2.7.4.8). Catalysed by guanylate kinase: gmk (G5S37_02140).
4) GDP <=> GTP. ATP + GDP <=> ADP + GTP (R00330, EC 2.7.4.6). Catalysed by nucleoside-diphosphate kinase: ndk (G5S37_01915).

[Reaction sequence 2]
1) IMP => N6-(1,2-Dicarboxyethyl)-AMP. GTP + IMP + L-Aspartate <=> GDP + Orthophosphate + N6-(1,2-Dicarboxyethyl)-AMP (R01135, EC 6.3.4.4). Catalysed by adenylosuccinate synthase: G5S37_00650.
2) N6-(1,2-Dicarboxyethyl)-AMP => AMP. N6-(1,2-Dicarboxyethyl)-AMP <=> Fumarate + AMP (R01083, EC 4.3.2.2). Catalysed by adenylosuccinate lyase: G5S37_23920.
3) AMP <=> ADP. ATP + AMP <=> 2 ADP (R00127, EC 2.7.4.3). Catalysed by adenylate kinase: G5S37_27690.
4) ADP <=> ATP. ATP + NDP <=> ADP + Nucleoside triphosphate (R00331, EC 2.7.4.6). Catalysed by nucleoside-diphosphate kinase: ndk.

[Reaction sequence 3]
1) ADP => dADP. dADP + Thioredoxin disulfide + H2O <=> Thioredoxin + ADP (R02017, EC 1.17.4.1). Catalysed by ribonucleoside-diphosphate reductase alpha chain: G5S37_19410; ribonucleoside-diphosphate reductase beta chain: G5S37_19405.
2) dADP <=> dATP. ATP + dADP <=> ADP + dATP (R01137, EC 2.7.4.6). Catalysed by nucleoside-diphosphate kinase: ndk.
3) New starting compound: GDP => dGDP. dGDP + Thioredoxin disulfide + H2O <=> GDP + Thioredoxin (R02019, EC 1.17.4.1). Catalysed by ribonucleoside-diphosphate reductase alpha chain: G5S37_19410; ribonucleoside-diphosphate reductase beta chain: G5S37_19405.
4) dGDP <=> dGTP. ATP + dGDP <=> ADP + dGTP (R01857, EC 2.7.4.6). Catalysed by nucleoside-diphosphate kinase: ndk.
5) New starting compound: CDP => dCDP. dCDP + Thioredoxin disulfide + H2O <=> Thioredoxin + CDP (R02024, EC 1.17.4.1). Catalysed by ribonucleoside-diphosphate reductase alpha chain: G5S37_19410; ribonucleoside-diphosphate reductase beta chain: G5S37_19405.
6) dCDP => dCTP. ATP + dCDP <=> ADP + dCTP (R02326, EC 2.7.4.6). Catalysed by nucleoside-diphosphate kinase: ndk.
7) New starting compound: UDP => dUDP. dUDP + Thioredoxin disulfide + H2O <=> Thioredoxin + UDP (R02018, EC 1.17.4.1). Catalysed by ribonucleoside-diphosphate reductase alpha chain: G5S37_19410; ribonucleoside-diphosphate reductase beta chain: G5S37_19405.
8) dUDP => dUTP. ATP + dUDP <=> ADP + dUTP (R02331, EC 2.7.4.6). Catalysed by nucleoside-diphosphate kinase: ndk.

[Reaction sequence 4 (genes listed for only part of it)]
1) 5-Phospho-alpha-D-ribose 1-diphosphate + L-Glutamine => 5-Phosphoribosylamine. 5-Phosphoribosylamine + Diphosphate + L-Glutamate <=> L-Glutamine + 5-Phospho-alpha-D-ribose 1-diphosphate + H2O (R01072, EC 2.4.2.14). Catalysed by amidophosphoribosyltransferase: G5S37_07655.
2) 5-Phosphoribosylamine => 5'-Phosphoribosylglycinamide. ATP + 5-Phosphoribosylamine + Glycine <=> ADP + Orthophosphate + 5'-Phosphoribosylglycinamide (R04144, EC 6.3.4.13). Catalysed by phosphoribosylamine---glycine ligase: purD (G5S37_07660).
3) 5'-Phosphoribosylglycinamide => 5'-Phosphoribosyl-N-formylglycinamide. 10-Formyltetrahydrofolate + 5'-Phosphoribosylglycinamide <=> Tetrahydrofolate + 5'-Phosphoribosyl-N-formylglycinamide (R04325, EC 2.1.2.2). Catalysed by phosphoribosylglycinamide formyltransferase 1: purN (G5S37_24480). Alternatively: Formate + ATP + 5'-Phosphoribosylglycinamide <=> ADP + Orthophosphate + 5'-Phosphoribosyl-N-formylglycinamide (R06974, EC 6.3.1.21). Catalysed by phosphoribosylglycinamide formyltransferase 2: purT (G5S37_05915).
4) 5'-Phosphoribosyl-N-formylglycinamide => 2-(Formamido)-N1-(5'-phosphoribosyl)acetamidine. ATP + 5'-Phosphoribosyl-N-formylglycinamide + L-Glutamine + H2O <=> ADP + Orthophosphate + 2-(Formamido)-N1-(5'-phosphoribosyl)acetamidine + L-Glutamate (R04463, EC 6.3.5.3). Catalysed by phosphoribosylformylglycinamidine synthase subunit PurQ / glutaminase: purQ (G5S37_07395); phosphoribosylformylglycinamidine synthase subunit PurSL: purL (G5S37_07390).
5) 2-(Formamido)-N1-(5'-phosphoribosyl)acetamidine => Aminoimidazole ribotide. ATP + 2-(Formamido)-N1-(5'-phosphoribosyl)acetamidine <=> ADP + Orthophosphate + Aminoimidazole ribotide (R04208, EC 6.3.3.1). Catalysed by phosphoribosylformylglycinamidine cyclo-ligase: purM (G5S37_07635).
6) Aminoimidazole ribotide => 5-Carboxyamino-1-(5-phospho-D-ribosyl)imidazole. Reaction R07404. No gene is listed for this step.
7) 5-Carboxyamino-1-(5-phospho-D-ribosyl)imidazole <=> 1-(5-Phospho-D-ribosyl)-5-amino-4-imidazolecarboxylate (R07405, EC 5.4.99.18). Catalysed by 5-(carboxyamino)imidazole ribonucleotide mutase: G5S37_07665, purE (G5S37_15585).
8) 1-(5-Phospho-D-ribosyl)-5-amino-4-imidazolecarboxylate <=> 1-(5'-Phosphoribosyl)-5-amino-4-(N-succinocarboxamide)-imidazole. ATP + 1-(5-Phospho-D-ribosyl)-5-amino-4-imidazolecarboxylate + L-Aspartate <=> ADP + Orthophosphate + 1-(5'-Phosphoribosyl)-5-amino-4-(N-succinocarboxamide)-imidazole (R04591, EC 6.3.2.6). Catalysed by phosphoribosylaminoimidazole-succinocarboxamide synthase: G5S37_27080.
9) 1-(5'-Phosphoribosyl)-5-amino-4-(N-succinocarboxamide)-imidazole <=> 1-(5'-Phosphoribosyl)-5-amino-4-imidazolecarboxamide. 1-(5'-Phosphoribosyl)-5-amino-4-(N-succinocarboxamide)-imidazole <=> Fumarate + 1-(5'-Phosphoribosyl)-5-amino-4-imidazolecarboxamide (R04559, EC 4.3.2.2). Catalysed by adenylosuccinate lyase: G5S37_23920.
10) 1-(5'-Phosphoribosyl)-5-amino-4-imidazolecarboxamide => 1-(5'-Phosphoribosyl)-5-formamido-4-imidazolecarboxamide. 10-Formyltetrahydrofolate + 1-(5'-Phosphoribosyl)-5-amino-4-imidazolecarboxamide <=> Tetrahydrofolate + 1-(5'-Phosphoribosyl)-5-formamido-4-imidazolecarboxamide (R04560, EC 2.1.2.3). Catalysed by phosphoribosylaminoimidazolecarboxamide formyltransferase / IMP cyclohydrolase: purH (G5S37_06280).
11) 1-(5'-Phosphoribosyl)-5-formamido-4-imidazolecarboxamide <=> IMP. IMP + H2O <=> 1-(5'-Phosphoribosyl)-5-formamido-4-imidazolecarboxamide (R01127, EC 3.5.4.10). Catalysed by phosphoribosylaminoimidazolecarboxamide formyltransferase / IMP cyclohydrolase: purH.

[Reaction sequence 5 (genes listed for only part of it)]
1) AMP => IMP. Reaction R00181. No gene is listed for this step.
2) IMP => Inosine. IMP + H2O <=> Inosine + Orthophosphate (R01126, EC 3.1.3.5). Catalysed by 5'/3'-nucleotidase: surE (G5S37_07485).
3) From the substrate of step 1: AMP => Adenosine. AMP + H2O <=> Adenosine + Orthophosphate (R00183, EC 3.1.3.5). Catalysed by 5'/3'-nucleotidase: surE.
4) Adenosine => Inosine. Adenosine + H2O <=> Inosine + Ammonia (R01560, EC 3.5.4.4). Catalysed by purine-nucleoside/S-methyl-5'-thioadenosine phosphorylase / adenosine deaminase: G5S37_17255.
5) Inosine <=> Hypoxanthine. Inosine + Orthophosphate <=> Hypoxanthine + alpha-D-Ribose 1-phosphate (R01863, EC 2.4.2.1). Catalysed by purine-nucleoside/S-methyl-5'-thioadenosine phosphorylase / adenosine deaminase: G5S37_17255.
6) Hypoxanthine => Xanthine. Hypoxanthine + NAD+ + H2O <=> Xanthine + NADH + H+ (R01768, EC 1.17.1.4). Catalysed by xanthine dehydrogenase YagS FAD-binding subunit: G5S37_31935; xanthine dehydrogenase YagT iron-sulfur-binding subunit: paoA (G5S37_31930).
7) Xanthine => Urate. Xanthine + NAD+ + H2O <=> Urate + NADH + H+ (R02103, EC 1.17.1.4). Catalysed by xanthine dehydrogenase YagS FAD-binding subunit: G5S37_31935; xanthine dehydrogenase YagT iron-sulfur-binding subunit: paoA.

[Reaction sequence 6]
1) GMP => Guanosine. GMP + H2O <=> Guanosine + Orthophosphate (R01227, EC 3.1.3.5). Catalysed by 5'/3'-nucleotidase: surE.
2) Guanosine <=> Guanine. Guanosine + Orthophosphate <=> Guanine + alpha-D-Ribose 1-phosphate (R02147, EC 2.4.2.1). Catalysed by purine-nucleoside/S-methyl-5'-thioadenosine phosphorylase / adenosine deaminase: G5S37_17255.
3) Guanine => Xanthine. Guanine + H2O <=> Xanthine + Ammonia (R01676, EC 3.5.4.3). Catalysed by guanine deaminase: G5S37_01325.
4) Xanthine => Urate. Reaction R02103 (G5S37_31935, paoA), as in step 7 of reaction sequence 5.

[Further reactions]
  D-Ribose 5-phosphate => 5-Phospho-alpha-D-ribose 1-diphosphate. ATP + D-Ribose 5-phosphate <=> AMP + 5-Phospho-alpha-D-ribose 1-diphosphate (R01049, EC 2.7.6.1). Catalysed by ribose-phosphate pyrophosphokinase: G5S37_22070.
  1-(5'-Phosphoribosyl)-5-amino-4-imidazolecarboxamide <=> 5-Amino-4-imidazolecarboxyamide. 1-(5'-Phosphoribosyl)-5-amino-4-imidazolecarboxamide + Diphosphate <=> 5-Amino-4-imidazolecarboxyamide + 5-Phospho-alpha-D-ribose 1-diphosphate (R04378, EC 2.4.2.7). Catalysed by adenine phosphoribosyltransferase: G5S37_24750.
  Hypoxanthine => IMP. IMP + Diphosphate <=> Hypoxanthine + 5-Phospho-alpha-D-ribose 1-diphosphate (R01132, EC 2.4.2.8). Catalysed by hypoxanthine phosphoribosyltransferase: hpt (G5S37_07030).
  dAMP <=> dADP. ATP + dAMP <=> ADP + dADP (R01547, EC 2.7.4.3). Catalysed by adenylate kinase: G5S37_27690.
  dAMP <=> Deoxyadenosine. dAMP + H2O <=> Deoxyadenosine + Orthophosphate (R02088, EC 3.1.3.5). Catalysed by 5'/3'-nucleotidase: surE.
  AMP <=> Adenine. AMP + Diphosphate <=> Adenine + 5-Phospho-alpha-D-ribose 1-diphosphate (R00190, EC 2.4.2.7). Catalysed by adenine phosphoribosyltransferase: G5S37_24750.
  Adenosine <=> Adenine. Adenosine + Orthophosphate <=> Adenine + alpha-D-Ribose 1-phosphate (R01561, EC 2.4.2.1). Catalysed by purine-nucleoside/S-methyl-5'-thioadenosine phosphorylase / adenosine deaminase: G5S37_17255.
  Xanthine => Xanthosine 5'-phosphate. Xanthosine 5'-phosphate + Diphosphate <=> Xanthine + 5-Phospho-alpha-D-ribose 1-diphosphate (R02142, EC 2.4.2.8). Catalysed by hypoxanthine phosphoribosyltransferase: hpt.
  Xanthosine 5'-phosphate => Xanthosine. Xanthosine 5'-phosphate + H2O <=> Xanthosine + Orthophosphate (R02719, EC 3.1.3.5). Catalysed by 5'/3'-nucleotidase: surE.
  Urea => HCO3- + Ammonia. Urea + 2 H2O <=> HCO3- + 2 Ammonia (R13420, EC 3.5.1.5). Catalysed by urease subunit alpha: ureC (G5S37_06880); urease subunit beta: G5S37_06875; urease subunit gamma: G5S37_06870.
  ATP => AMP. ATP + H2O <=> AMP + Diphosphate (R00087, EC 3.6.1.9). Catalysed by nucleoside triphosphate diphosphatase: mazG (G5S37_30000).
  ATP => 3',5'-Cyclic AMP. ATP <=> 3',5'-Cyclic AMP + Diphosphate (R00089, EC 4.6.1.1). Catalysed by adenylate cyclase: G5S37_16625, G5S37_18365, G5S37_22370, G5S37_31540, G5S37_00525, G5S37_08050, G5S37_05085.
  3',5'-Cyclic AMP => AMP. 3',5'-Cyclic AMP + H2O <=> AMP (R00191, EC 3.1.4.53). Catalysed by 3',5'-cyclic-AMP phosphodiesterase: G5S37_12430.
  Guanine => GMP. GMP + Diphosphate <=> Guanine + 5-Phospho-alpha-D-ribose 1-diphosphate (R01229, EC 2.4.2.8). Catalysed by hypoxanthine phosphoribosyltransferase: hpt.
  dGTP => dGMP. dGTP + H2O <=> dGMP + Diphosphate (R01855, EC 3.6.1.-). Catalysed by XTP/dITP diphosphohydrolase: G5S37_00995.
  dGMP <=> Deoxyguanosine. dGMP + H2O <=> Deoxyguanosine + Orthophosphate (R01968, EC 3.1.3.5). Catalysed by 5'/3'-nucleotidase: surE.
  dGMP <=> dGDP. ATP + dGMP <=> ADP + dGDP (R02090, EC 2.7.4.8). Catalysed by guanylate kinase: gmk.
  N6-Succino-2-amino-2'-deoxyadenylate => dZMP. N6-Succino-2-amino-2'-deoxyadenylate <=> dZMP + Fumarate (R12851, EC 4.3.2.2). Catalysed by adenylosuccinate lyase: G5S37_23920.
  dZMP => dZDP. dZMP + ATP <=> dZDP + ADP (R12852, EC 2.7.4.8). Catalysed by guanylate kinase: gmk.
  dZDP => dZTP. dZDP + ATP <=> dZTP + ADP (R12853, EC 2.7.4.6). Catalysed by nucleoside-diphosphate kinase: ndk.
  dGTP => Deoxyguanosine. dGTP + H2O <=> Deoxyguanosine + Triphosphate (R01856, EC 3.1.5.1). Catalysed by dGTPase: dgt (G5S37_28620).
  GTP => GMP. GTP + H2O <=> GMP + Diphosphate (R00426, EC 3.6.1.9). Catalysed by nucleoside triphosphate diphosphatase: mazG.
  Guanosine 3'-diphosphate 5'-triphosphate <=> Guanosine 3',5'-bis(diphosphate). Guanosine 3'-diphosphate 5'-triphosphate + H2O <=> Guanosine 3',5'-bis(diphosphate) + Orthophosphate (R03409, EC 3.6.1.11, 3.6.1.40). Catalysed by exopolyphosphatase / guanosine-5'-triphosphate,3'-diphosphate pyrophosphatase: G5S37_09795.
  Guanosine 3',5'-bis(diphosphate) <=> GDP. Guanosine 3',5'-bis(diphosphate) + H2O <=> GDP + Diphosphate (R00336, EC 3.1.7.2). Catalysed by guanosine-3',5'-bis(diphosphate) 3'-pyrophosphohydrolase: G5S37_20205.
  GTP => 3',5'-Cyclic GMP. GTP <=> 3',5'-Cyclic GMP + Diphosphate (R00434, EC 4.6.1.1). Catalysed by adenylate cyclase: G5S37_16625, G5S37_18365, G5S37_22370, G5S37_31540, G5S37_00525, G5S37_08050, G5S37_05085.
  IDP <=> ITP. ATP + IDP <=> ADP + ITP (R00722, EC 2.7.4.6). Catalysed by nucleoside-diphosphate kinase: ndk.
  ITP => IMP. ITP + H2O <=> IMP + Diphosphate (R00720, EC 3.6.1.66). Catalysed by XTP/dITP diphosphohydrolase: G5S37_00995; nucleoside triphosphate diphosphatase: mazG.
  ADP-ribose => D-Ribose 5-phosphate. ADP-ribose + H2O <=> AMP + D-Ribose 5-phosphate (R01054, EC 3.6.1.13, 3.6.1.-). Catalysed by ADP-ribose diphosphatase: G5S37_04735.
  alpha-D-Ribose 1-phosphate <=> D-Ribose 5-phosphate (R01057, EC 5.4.2.2). Catalysed by phosphoglucomutase: G5S37_19280.
  XTP => Xanthosine 5'-phosphate. XTP + H2O <=> Xanthosine 5'-phosphate + Diphosphate (R02720, EC 3.6.1.66). Catalysed by XTP/dITP diphosphohydrolase: G5S37_00995.
  dIDP <=> dITP. ATP + dIDP <=> ADP + dITP (R03530, EC 2.7.4.6). Catalysed by nucleoside-diphosphate kinase: ndk.
  dITP => 2'-Deoxyinosine 5'-phosphate. dITP + H2O <=> 2'-Deoxyinosine 5'-phosphate + Diphosphate (R03531, EC 3.6.1.66). Catalysed by XTP/dITP diphosphohydrolase: G5S37_00995.
  2',3'-Cyclic AMP => 3'-AMP. 2',3'-Cyclic AMP + H2O <=> 3'-AMP (R03537, EC 3.1.4.16). Catalysed by 2',3'-cyclic-nucleotide 2'-phosphodiesterase: G5S37_04920.
  3'-AMP => Adenosine. 3'-AMP + H2O <=> Adenosine + Orthophosphate (R01562, EC 3.1.3.6). Catalysed by 5'/3'-nucleotidase: surE.
  2',3'-Cyclic GMP => Guanosine 3'-phosphate. 2',3'-Cyclic GMP + H2O <=> Guanosine 3'-phosphate (R05135, EC 3.1.4.16). Catalysed by 2',3'-cyclic-nucleotide 2'-phosphodiesterase: G5S37_04920.
  Guanosine 3'-phosphate => Guanosine. Guanosine 3'-phosphate + H2O <=> Guanosine + Orthophosphate (R02148, EC 3.1.3.6). Catalysed by 5'/3'-nucleotidase: surE.
  Sulfate => Adenylyl sulfate. ATP + Sulfate <=> Diphosphate + Adenylyl sulfate (R00529, EC 2.7.7.4). Catalysed by sulfate adenylyltransferase subunit 1: cysN (G5S37_27595); sulfate adenylyltransferase subunit 2: cysD (G5S37_27600).
  Adenylyl sulfate => 3'-Phosphoadenylyl sulfate. ATP + Adenylyl sulfate <=> ADP + 3'-Phosphoadenylyl sulfate (R00509, EC 2.7.1.25). Catalysed by adenylylsulfate kinase: G5S37_30715.

Name of this pathway: Purine metabolism - Roseimicrobium sp. ORNL1
KEGG pathway roo00230
Class: Metabolism > Nucleotide metabolism

[Modules complete in this genome]
  Adenine ribonucleotide biosynthesis, IMP => ADP,ATP (M00049)
  Guanine ribonucleotide biosynthesis, IMP => GDP,GTP (M00050)
  Deoxyribonucleotide biosynthesis, ADP/GDP/CDP/UDP => dATP/dGTP/dCTP/dUTP (M00053)
  PRPP biosynthesis, ribose-5P => PRPP (M00005)
